Pyrimidine metabolism - Streptococcus alactolyticus
KEGG pathway sacy00240
Organism: Streptococcus alactolyticus (Prokaryotes > Bacteria > Bacilli > Streptococcus)
Projected from a reference pathway through KEGG orthologs, so not all of it need apply to this organism.
Class: Metabolism > Nucleotide metabolism

Pyrimidine deoxyribonucleotide biosynthesis, UDP => dTTP (module M00938, complete in this genome)
Step 1: UDP => dUDP. dUDP + Thioredoxin disulfide + H2O <=> Thioredoxin + UDP (R02018, EC 1.17.4.1). Catalysed by ribonucleoside-diphosphate reductase alpha chain: nrdE (O6R09_02980); ribonucleoside-diphosphate reductase beta chain: nrdF (O6R09_02975).
Step 2: dUDP <=> dUTP. ATP + dUDP <=> ADP + dUTP (R02331, EC 2.7.4.6). Catalysed by nucleoside-diphosphate kinase: ndk (O6R09_03200).
Step 3: dUTP => dUMP. dUTP + H2O <=> dUMP + Diphosphate (R02100, EC 3.6.1.23). Catalysed by dUTP diphosphatase: O6R09_08570.
Step 4: dUMP => dTMP. dUMP + 5,10-Methylenetetrahydrofolate <=> Dihydrofolate + dTMP (R02101, EC 2.1.1.45). Catalysed by thymidylate synthase: O6R09_05330.
Step 5: dTMP => dTDP. ATP + dTMP <=> ADP + dTDP (R02094, EC 2.7.4.9). Catalysed by dTMP kinase: tmk (O6R09_07075).
Step 6: dTDP <=> dTTP. ATP + dTDP <=> ADP + dTTP (R02093, EC 2.7.4.6). Catalysed by nucleoside-diphosphate kinase: ndk.

Pyrimidine ribonucleotide biosynthesis, UMP => UDP/UTP,CDP/CTP (module M00052, complete in this genome)
Step 1: UMP <=> UDP. ATP + UMP <=> ADP + UDP (R00158, EC 2.7.4.22). Catalysed by uridylate kinase: pyrH (O6R09_06915).
Step 2: UDP <=> UTP. ATP + UDP <=> ADP + UTP (R00156, EC 2.7.4.6). Catalysed by nucleoside-diphosphate kinase: ndk.
Step 3: UTP => CTP. ATP + UTP + Ammonia <=> ADP + Orthophosphate + CTP (R00571, EC 6.3.4.2). Catalysed by CTP synthase: O6R09_01380. Alternatively: ATP + UTP + L-Glutamine + H2O <=> ADP + Orthophosphate + CTP + L-Glutamate (R00573, EC 6.3.4.2). Catalysed by CTP synthase: O6R09_01380.
Step 4: CTP <=> CDP. ATP + CDP <=> ADP + CTP (R00570, EC 2.7.4.6). Catalysed by nucleoside-diphosphate kinase: ndk.

Deoxyribonucleotide biosynthesis, ADP/GDP/CDP/UDP => dATP/dGTP/dCTP/dUTP (module M00053, complete in this genome)
Step 1: ADP => dADP. dADP + Thioredoxin disulfide + H2O <=> Thioredoxin + ADP (R02017, EC 1.17.4.1). Catalysed by ribonucleoside-diphosphate reductase alpha chain: nrdE; ribonucleoside-diphosphate reductase beta chain: nrdF.
Step 2: dADP => dATP. ATP + dADP <=> ADP + dATP (R01137, EC 2.7.4.6). Catalysed by nucleoside-diphosphate kinase: ndk.
Step 3: New starting compound: GDP => dGDP. dGDP + Thioredoxin disulfide + H2O <=> GDP + Thioredoxin (R02019, EC 1.17.4.1). Catalysed by ribonucleoside-diphosphate reductase alpha chain: nrdE; ribonucleoside-diphosphate reductase beta chain: nrdF.
Step 4: dGDP => dGTP. ATP + dGDP <=> ADP + dGTP (R01857, EC 2.7.4.6). Catalysed by nucleoside-diphosphate kinase: ndk.
Step 5: New starting compound: CDP => dCDP. dCDP + Thioredoxin disulfide + H2O <=> Thioredoxin + CDP (R02024, EC 1.17.4.1). Catalysed by ribonucleoside-diphosphate reductase alpha chain: nrdE; ribonucleoside-diphosphate reductase beta chain: nrdF.
Step 6: dCDP <=> dCTP. ATP + dCDP <=> ADP + dCTP (R02326, EC 2.7.4.6). Catalysed by nucleoside-diphosphate kinase: ndk.
Step 7: New starting compound: UDP => dUDP. Reaction R02018 (nrdE, nrdF), as in step 1 of module M00938.
Step 8: dUDP <=> dUTP. Reaction R02331 (ndk), as in step 2 of module M00938.

De novo pyrimidine biosynthesis, glutamine (+ PRPP) => UMP (module M00051, partly present)
Step 1: L-Glutamine => Carbamoyl phosphate. 2 ATP + L-Glutamine + HCO3- + H2O <=> 2 ADP + Orthophosphate + L-Glutamate + Carbamoyl phosphate (R00575, EC 6.3.5.5). Catalysed by carbamoyl-phosphate synthase large subunit: carB (O6R09_05710); carbamoyl-phosphate synthase small subunit: O6R09_05715.
Step 2: Carbamoyl phosphate => N-Carbamoyl-L-aspartate. Carbamoyl phosphate + L-Aspartate <=> Orthophosphate + N-Carbamoyl-L-aspartate (R01397, EC 2.1.3.2). Catalysed by aspartate carbamoyltransferase catalytic subunit: O6R09_05720.
Step 3: N-Carbamoyl-L-aspartate <=> (S)-Dihydroorotate. (S)-Dihydroorotate + H2O <=> N-Carbamoyl-L-aspartate (R01993, EC 3.5.2.3). Catalysed by dihydroorotase: O6R09_03860.
Step 4: (S)-Dihydroorotate <=> Orotate. (S)-Dihydroorotate + Fumarate <=> Orotate + Succinate (R01867, EC 1.3.98.1). Catalysed by dihydroorotate dehydrogenase (fumarate): O6R09_02735. Alternatively: (S)-Dihydroorotate + NAD+ <=> Orotate + H+ + NADH (R01869, EC 1.3.1.14). Catalysed by dihydroorotate dehydrogenase electron transfer subunit: O6R09_03830; dihydroorotate dehydrogenase (NAD+) catalytic subunit: O6R09_03835.
Step 5: Orotate + 5-Phospho-alpha-D-ribose 1-diphosphate <=> Orotidine 5'-phosphate. Orotidine 5'-phosphate + Diphosphate <=> Orotate + 5-Phospho-alpha-D-ribose 1-diphosphate (R01870, EC 2.4.2.10). Catalysed by orotate phosphoribosyltransferase: pyrE (O6R09_03845).
Step 6: Orotidine 5'-phosphate => UMP. Orotidine 5'-phosphate <=> UMP + CO2 (R00965, EC 4.1.1.23). Catalysed by orotidine-5'-phosphate decarboxylase: pyrF (O6R09_03840).

Further reactions
* 3-Oxopropanoate => 3-Hydroxypropanoate. 3-Hydroxypropanoate + NADP+ <=> 3-Oxopropanoate + NADPH + H+ (R09289, EC 1.1.1.-). Catalysed by 3-hydroxy acid dehydrogenase / malonic semialdehyde reductase: O6R09_04695.
* Uracil => UMP. UMP + Diphosphate <=> Uracil + 5-Phospho-alpha-D-ribose 1-diphosphate (R00966, EC 2.4.2.9). Catalysed by uracil phosphoribosyltransferase: upp (O6R09_07125); pyrimidine operon attenuation protein / uracil phosphoribosyltransferase: pyrR (O6R09_05730).
* Uridine => UMP. ATP + Uridine <=> ADP + UMP (R00964, EC 2.7.1.48). Catalysed by uridine kinase: udk (O6R09_03035).
* Uridine => UMP. UTP + Uridine <=> UDP + UMP (R00967). Catalysed by uridine kinase: udk.
* Uridine => UMP. GTP + Uridine <=> GDP + UMP (R00968, EC 2.7.1.48). Catalysed by uridine kinase: udk.
* Uridine => UMP. ITP + Uridine <=> IDP + UMP (R00970). Catalysed by uridine kinase: udk.
* Uridine => UMP. dGTP + Uridine <=> dGDP + UMP (R01880). Catalysed by uridine kinase: udk.
* Uridine => UMP. dTTP + Uridine <=> dTDP + UMP (R02097). Catalysed by uridine kinase: udk.
* Uridine => UMP. dCTP + Uridine <=> dCDP + UMP (R02327). Catalysed by uridine kinase: udk.
* Uridine => UMP. dUTP + Uridine <=> dUDP + UMP (R02332). Catalysed by uridine kinase: udk.
* dUMP => dUDP. ATP + dUMP <=> ADP + dUDP (R02098, EC 2.7.4.9). Catalysed by dTMP kinase: tmk.
* Deoxyuridine => dUMP. ATP + Deoxyuridine <=> ADP + dUMP (R02099, EC 2.7.1.21). Catalysed by thymidine kinase: O6R09_04615.
* Thymidine => dTMP. ATP + Thymidine <=> ADP + dTMP (R01567, EC 2.7.1.21). Catalysed by thymidine kinase: O6R09_04615.
* UTP => dUTP. UTP + Formate <=> dUTP + CO2 + H2O (R11635, EC 1.1.98.6). Catalysed by ribonucleoside-triphosphate reductase (formate): nrdD (O6R09_08805).
* Cytidine => CMP. ATP + Cytidine <=> ADP + CMP (R00513, EC 2.7.1.48). Catalysed by uridine kinase: udk.
* Cytidine => CMP. UTP + Cytidine <=> UDP + CMP (R00516). Catalysed by uridine kinase: udk.
* CMP <=> CDP. ATP + CMP <=> ADP + CDP (R00512, EC 2.7.4.25). Catalysed by CMP/dCMP kinase: cmk (O6R09_05865).
* dCMP => dUMP. dCMP + H2O <=> dUMP + Ammonia (R01663, EC 3.5.4.12). Catalysed by dCMP deaminase: O6R09_07810.
* dCMP <=> dCDP. ATP + dCMP <=> ADP + dCDP (R01665, EC 2.7.4.25). Catalysed by CMP/dCMP kinase: cmk.
* 2'-Deoxy-5-hydroxymethylcytidine-5'-diphosphate => 2'-Deoxy-5-hydroxymethylcytidine-5'-triphosphate. 2'-Deoxy-5-hydroxymethylcytidine-5'-diphosphate + ATP <=> 2'-Deoxy-5-hydroxymethylcytidine-5'-triphosphate + ADP (R00139, EC 2.7.4.6). Catalysed by nucleoside-diphosphate kinase: ndk.
* Cytidine => CMP. GTP + Cytidine <=> GDP + CMP (R00517, EC 2.7.1.48). Catalysed by uridine kinase: udk.
* Cytidine => CMP. dATP + Cytidine <=> dADP + CMP (R01548). Catalysed by uridine kinase: udk.
* Cytidine => CMP. dGTP + Cytidine <=> dGDP + CMP (R02091). Catalysed by uridine kinase: udk.
* Cytidine => CMP. dCTP + Cytidine <=> dCDP + CMP (R02371). Catalysed by uridine kinase: udk.
* Cytidine => CMP. dUTP + Cytidine <=> dUDP + CMP (R02372). Catalysed by uridine kinase: udk.
* CTP => dCTP. CTP + Formate <=> dCTP + CO2 + H2O (R11636, EC 1.1.98.6). Catalysed by ribonucleoside-triphosphate reductase (formate): nrdD.

Modules complete in this genome
* Pyrimidine ribonucleotide biosynthesis, UMP => UDP/UTP,CDP/CTP (M00052)
* Deoxyribonucleotide biosynthesis, ADP/GDP/CDP/UDP => dATP/dGTP/dCTP/dUTP (M00053)
* Pyrimidine deoxyribonucleotide biosynthesis, UDP => dTTP (M00938)
